One subsystem of EMBL GEMs Neptunomonas japonica DSM 18939, a genome-scale metabolic model of Neptunomonas japonica DSM 18939: 23 reactions and 34 genes.
The model file names no subsystems; reactions are grouped by the subsystem or pathway that their identifiers have in BiGG, VMH, KEGG or MetaCyc, so a group may be only a fragment of its pathway.

reaction | equation | compartment | EC | gene rule | PMID
Cytochrome oxidase bd (ubiquinol-8: 2 protons) | 2 H+ [cytosol] + 0.5 O2 [cytosol] + Ubiquinol-8 [cytosol] -> H2O [cytosol] + Ubiquinone-8 [cytosol] + 2 H+ [extracellular space] | several | - | WP_028468340.1 and WP_028468341.1 | -
Cytochrome oxidase bd (ubiquinol-8: 2 protons) (periplasm) | 2 H+ [cytosol] + 0.5 O2 [cytosol] + Ubiquinol-8 [cytosol] -> H2O [cytosol] + Ubiquinone-8 [cytosol] + 2 H+ [periplasm] | several | - | WP_028468340.1 and WP_028468341.1 | -
Glycerol-3-phosphate dehydrogenase (ubiquinone-8) | Glycerol 3-phosphate + Ubiquinone-8 -> Dihydroxyacetone phosphate + Ubiquinol-8 | cytosol | - | WP_028469201.1 | -
L-Lactate dehydrogenase (ubiquinone) | L-Lactate + Ubiquinone-8 -> Pyruvate + Ubiquinol-8 | cytosol | 1.1.2.3 | WP_028468388.1 or (WP_028471405.1 and WP_028471406.1 and WP_028471407.1) | -
NADH dehydrogenase (ubiquinone-8 ) | H+ + NADH + Ubiquinone-8 -> NAD+ + Ubiquinol-8 | cytosol | - | WP_028469155.1 | -
NADPH Quinone Reductase (Ubiquinone-8) | H+ + NADPH + Ubiquinone-8 -> NADP+ + Ubiquinol-8 | cytosol | - | WP_028468175.1 | -
NAD transhydrogenase | NAD+ + NADPH -> NADH + NADP+ | cytosol | 1.6.1.3 | WP_028468777.1 | -
Nitrate reductase (Ubiquinol-8) | 2 H+ [cytosol] + Nitrate [cytosol] + Ubiquinol-8 [cytosol] -> H2O [cytosol] + Nitrite [cytosol] + Ubiquinone-8 [cytosol] + 2 H+ [extracellular space] | several | - | WP_028468634.1 and WP_028468635.1 and WP_028468636.1 and WP_028468637.1 | -
Nitrite Reductase (NADH) | 5 H+ + 3 NADH + Nitrite -> 2 H2O + 3 NAD+ + Ammonium | cytosol | 1.7.1.4 | WP_028470169.1 and WP_028470170.1 | -
Nitrate reductase (Ubiquinol-8) (periplasm) | 2 H+ [cytosol] + Nitrate [cytosol] + Ubiquinol-8 [cytosol] -> H2O [cytosol] + Nitrite [cytosol] + Ubiquinone-8 [cytosol] + 2 H+ [periplasm] | several | - | WP_028468634.1 and WP_028468635.1 and WP_028468636.1 and WP_028468637.1 | -
QRr | H+ + NADPH + Ubiquinone -> NADP+ + Ubiquinol | cytosol | - | WP_028468894.1 | -
Succinate dehydrogenase (irreversible) | Ubiquinone-8 + Succinate -> Fumarate + Ubiquinol-8 | cytosol | - | WP_028469190.1 and WP_028469191.1 and WP_028469192.1 and WP_028469193.1 | -
Thioredoxin reductase (NADPH) | H+ + NADPH + Oxidized thioredoxin -> NADP+ + Reduced thioredoxin | cytosol | 1.8.1.9 | WP_028468941.1 or WP_028469130.1 or WP_028470434.1 or WP_036552030.1 or (WP_028468941.1 and WP_028470434.1) or (WP_028468941.1 and WP_028470566.1) | -
CYO1b | 0.5 O2 + 2 Ferrocytochrome c C42H53FeN8O6S2 -> H2O + 2 Ferricytochrome c | cytosol | - | WP_028467864.1 and WP_028467865.1 and WP_028467866.1 and WP_084628982.1 | -
CYO1 KT | 2 H+ [cytosol] + Ubiquinol-8 [cytosol] + 2 Ferricytochrome c [cytosol] -> Ubiquinone-8 [cytosol] + 2 H+ [periplasm] + 2 Ferrocytochrome c C42H53FeN8O6S2 [cytosol] | several | - | WP_028469788.1 and WP_028469789.1 and WP_028469790.1 | -
Cytochrome oxidase bd (menaquinol-8: 2 protons) (periplasm) | 2 H+ [cytosol] + Menaquinol 8 [cytosol] + 0.5 O2 [cytosol] -> H2O [cytosol] + Menaquinone 8 [cytosol] + 2 H+ [periplasm] | several | - | WP_028468340.1 and WP_028468341.1 | -
L-Lactate dehydrogenase (menaquinone) | L-Lactate + Menaquinone 8 -> Menaquinol 8 + Pyruvate | cytosol | 1.1.2.3 | WP_028468388.1 or (WP_028471405.1 and WP_028471406.1 and WP_028471407.1) | -
Nitrate reductase (Menaquinol-8) | 2 H+ [cytosol] + Menaquinol 8 [cytosol] + Nitrate [cytosol] -> H2O [cytosol] + Menaquinone 8 [cytosol] + Nitrite [cytosol] + 2 H+ [extracellular space] | several | - | WP_028468634.1 and WP_028468635.1 and WP_028468636.1 and WP_028468637.1 | -
NADH dehydrogenase (menaquinone-8 & 0 protons) | H+ + Menaquinone 8 + NADH -> Menaquinol 8 + NAD+ | cytosol | - | WP_028468958.1 or WP_028469155.1 | -
Nitrate reductase (Menaquinol-8) (periplasm) | 2 H+ [cytosol] + Menaquinol 8 [cytosol] + Nitrate [cytosol] -> H2O [cytosol] + Menaquinone 8 [cytosol] + Nitrite [cytosol] + 2 H+ [periplasm] | several | - | WP_028468634.1 and WP_028468635.1 and WP_028468636.1 and WP_028468637.1 | -
NADPH Quinone Reductase (Menaquinone-8) | H+ + Menaquinone 8 + NADPH -> Menaquinol 8 + NADP+ | cytosol | - | WP_028468958.1 | -
NADH dehydrogenase (demethylmenaquinone-8 & 0 protons) | 2-Demethylmenaquinone 8 + H+ + NADH -> 2-Demethylmenaquinol 8 + NAD+ | cytosol | - | WP_028469155.1 | -
Tetrathionate Dehydrogenase Demethylmenaquinol 8 periplasm | 2-Demethylmenaquinol 8 [cytosol] + Tetrathionate [periplasm] -> 2-Demethylmenaquinone 8 [cytosol] + 2 H+ [periplasm] + 2 Thiosulfate [periplasm] | several | - | - | -

Genes: WP_028467864.1, WP_028467865.1, WP_028467866.1, WP_084628982.1, WP_028469788.1, WP_028469789.1, WP_028469790.1, WP_028468340.1, WP_028468341.1, WP_028469201.1, WP_028468388.1, WP_028471405.1, WP_028471406.1, WP_028471407.1, WP_028468958.1, WP_028469155.1, WP_028468175.1, WP_028468777.1, WP_028468634.1, WP_028468635.1, WP_028468636.1, WP_028468637.1, WP_028470169.1, WP_028470170.1, WP_028468894.1, WP_028469190.1, WP_028469191.1, WP_028469192.1, WP_028469193.1, WP_028468941.1, WP_028469130.1, WP_028470434.1, WP_036552030.1, WP_028470566.1

Subsystem: Oxidative Phosphorylation